Organism: Algoriphagus halophilus. Proteins placed by automatic annotation (unreviewed entries).

Sub-pathway: L-lysine from L-alpha-aminoadipate (fungal route)
Step 3 of 3: saccharopine dehydrogenase (NAD(+), L-lysine-forming) (EC 1.5.1.7). Genes: SAMN05444394_3052 (A0A1N6G8K3)
  L-saccharopine + NAD(+) + H2O = L-lysine + 2-oxoglutarate + NADH + H(+) [RHEA:12440]

Pathway: L-lysine biosynthesis via AAA pathway (amino-acid biosynthesis) in Algoriphagus halophilus.
